Organism: Cucurbita maxima. Proteins placed by automatic annotation (unreviewed entries).

Member: trehalose-phosphatase (EC 3.1.3.12). Genes: LOC111465045 (A0A6J1HQ05), LOC111466421 (A0A6J1HQX9), LOC111480555 (A0A6J1ITY9), LOC111482936 (A0A6J1J316), LOC111483480 (A0A6J1J8A8), LOC111482639 (A0A6J1JA29), LOC111492159 (A0A6J1KAR2), LOC111498409 (A0A6J1KT28)
  alpha,alpha-trehalose 6-phosphate + H2O = alpha,alpha-trehalose + phosphate [RHEA:23420]

Pathway: trehalose biosynthesis (glycan biosynthesis) in Cucurbita maxima.
